Organism: Tropicibacter oceani YMD87, genome GCF_029958925.1 (Alphaproteobacteria); 9 of 12 orthologous groups of one pathway present.

- CpaA, Flp/Tad pilus assembly peptidase CpaA/TadV (COG4960): QF118_RS16550 (WP_282300148.1, 177 aa)
- CpaB, Flp/Tad pilus assembly protein CpaB/RcpC (COG3745): QF118_RS16505 (WP_282300139.1, 283 aa)
- CpaC, Flp/Tad pilus assembly secretin CpaC/RcpA (COG4964): QF118_RS16510 (WP_282300140.1, 478 aa)
- CpaE, Flp/Tad pilus assembly ATPase CpaE/TadZ, contains N-terminal REC/TadZ_N domain (COG4963): QF118_RS16520 (WP_282300142.1, 418 aa)
- CpaF, Flp/Tad pilus assembly ATPase CpaF/TadA (COG4962): QF118_RS16525 (WP_282300143.1, 489 aa)
- TadB, Flp/Tad pilus assembly platform protein TadB (COG4965): QF118_RS16530 (WP_282300144.1, 321 aa)
- TadC, Flp/Tad pilus assembly platform protein TadC (COG2064): QF118_RS16535 (WP_282300145.1, 323 aa)
- TadD, Flp/Tad pilus assembly pilotin TadD, contains TPR repeats (COG5010): QF118_RS16540 (WP_282300146.1, 187 aa), QF118_RS16545 (WP_282300147.1, 286 aa)
- TadE, Flp/Tad pilus assembly protein TadE/TadG (TadG includes C-terminal von Willebrand factor A (vWFA) domain) (COG4961): QF118_RS18300 (WP_282300473.1, 184 aa), QF118_RS18305 (WP_282300474.1, 179 aa), QF118_RS18310 (WP_282300475.1, 636 aa), QF118_RS18320 (WP_282300477.1, 599 aa), QF118_RS18325 (WP_282300478.1, 178 aa), QF118_RS18330 (WP_282300479.1, 218 aa)
Not found in this genome: Flp (COG3847), RcpB (COG6008), TadF (COG6007)

Pathway or system: Flp/Tad pili.
